Ubiquinone biosynthesis in Marinobacter confluentis

Class: Cofactor biosynthesis. Proteins placed by automatic annotation (unreviewed entries).

Member: chorismate lyase (EC 4.1.3.40). Genes: ubiC (E5Q11_13595, A0A4Z1C7M5)
  chorismate = 4-hydroxybenzoate + pyruvate [RHEA:16505]
Member: 4-hydroxybenzoate polyprenyltransferase (EC 2.5.1.39). Genes: ubiA (E5Q11_13600, A0A4Z1BH32)
  all-trans-octaprenyl diphosphate + 4-hydroxybenzoate = 4-hydroxy-3-(all-trans-octaprenyl)benzoate + diphosphate [RHEA:27782]
Member: 2-methoxy-6-polyprenyl-1,4-benzoquinol methylase (EC 2.1.1.201); demethylmenaquinone methyltransferase (EC 2.1.1.163). Genes: ubiE (E5Q11_10130, A0A4Z1C5K4)
  a 2-methoxy-6-(all-trans-polyprenyl)benzene-1,4-diol + S-adenosyl-L-methionine = a 5-methoxy-2-methyl-3-(all-trans-polyprenyl)benzene-1,4-diol + S-adenosyl-L-homocysteine + H(+) [RHEA:28286]
  a 2-demethylmenaquinol + S-adenosyl-L-methionine = a menaquinol + S-adenosyl-L-homocysteine + H(+) [RHEA:42640]
Member: 4-hydroxy-3-polyprenylbenzoate decarboxylase (EC 4.1.1.98). Genes: ubiD (E5Q11_16840, A0A4Z1BMC9)
  a 4-hydroxy-3-(all-trans-polyprenyl)benzoate + H(+) = a 2-(all-trans-polyprenyl)phenol + CO2 [RHEA:41680]
Member: 3-demethylubiquinol 3-O-methyltransferase (EC 2.1.1.64); 2-polyprenyl-6-hydroxyphenol methylase (EC 2.1.1.222). Genes: ubiG (E5Q11_17095, A0A4Z1B925)
  a 3-demethylubiquinol + S-adenosyl-L-methionine = a ubiquinol + S-adenosyl-L-homocysteine + H(+) [RHEA:44380]
  a 3-(all-trans-polyprenyl)benzene-1,2-diol + S-adenosyl-L-methionine = a 2-methoxy-6-(all-trans-polyprenyl)phenol + S-adenosyl-L-homocysteine + H(+) [RHEA:31411]
Other members. Genes: ubiK (E5Q11_15795, A0A4Z1B9L1), E5Q11_13710 (A0A4Z1BVX5), ubiJ (E5Q11_10135, A0A4Z1C395), ubiH (E5Q11_10185, A0A4Z1C3A2), E5Q11_10180 (A0A4Z1C5L5), ubiB (E5Q11_10140, A0A4Z1CID7)
